Organism: Lonicera japonica
Source: MapMan bin assignment (PLAZA 5.0)

Genes assigned to this bin (8):
Lj3A1047G37, Lj1A1102T21, Lj2A397G21, Lj7C584T1, Lj9C455G4, Lj6C799T13, Lj1A967T44, Lj1A114G68

MapMan bin: Phytohormone action > cytokinin > perception and signal transduction > A-type ARR response negative regulator
Identifier: 11.4.2.5
Parent bin: Phytohormone action > cytokinin > perception and signal transduction
